A KEGG organism pathway
Organism: Salipiger profundus (Prokaryotes > Bacteria > Alphaproteobacteria > Salipiger)
The steps and any description are KEGG's general ones. This genome's genes are matched to them by orthology.

Reaction sequence 1
Step 1: D-Fructose 6-phosphate => D-Glucosamine 6-phosphate. L-Glutamine + D-Fructose 6-phosphate <=> L-Glutamate + D-Glucosamine 6-phosphate (R00768, EC 2.6.1.16). Catalysed by glutamine---fructose-6-phosphate transaminase (isomerizing): Ga0080559_TMP4435.
Step 2: D-Glucosamine 6-phosphate <=> alpha-D-Glucosamine 1-phosphate. alpha-D-Glucosamine 1-phosphate <=> D-Glucosamine 6-phosphate (R02060, EC 5.4.2.10). Catalysed by phosphoglucosamine mutase: Ga0080559_TMP2955.
Step 3: alpha-D-Glucosamine 1-phosphate => N-Acetyl-alpha-D-glucosamine 1-phosphate. Acetyl-CoA + alpha-D-Glucosamine 1-phosphate <=> CoA + N-Acetyl-alpha-D-glucosamine 1-phosphate (R05332, EC 2.3.1.157). Catalysed by bifunctional UDP-N-acetylglucosamine pyrophosphorylase / glucosamine-1-phosphate N-acetyltransferase: Ga0080559_TMP4434.
Step 4: N-Acetyl-alpha-D-glucosamine 1-phosphate => UDP-N-acetyl-alpha-D-glucosamine. UTP + N-Acetyl-alpha-D-glucosamine 1-phosphate <=> Diphosphate + UDP-N-acetyl-alpha-D-glucosamine (R00416, EC 2.7.7.23). Catalysed by bifunctional UDP-N-acetylglucosamine pyrophosphorylase / glucosamine-1-phosphate N-acetyltransferase: Ga0080559_TMP4434.
Step 5: UDP-N-acetyl-alpha-D-glucosamine => UDP-N-acetyl-3-(1-carboxyvinyl)-D-glucosamine. Phosphoenolpyruvate + UDP-N-acetyl-alpha-D-glucosamine <=> UDP-N-acetyl-3-(1-carboxyvinyl)-D-glucosamine + Orthophosphate (R00660, EC 2.5.1.7). Catalysed by UDP-N-acetylglucosamine 1-carboxyvinyltransferase: Ga0080559_TMP841.
Step 6: UDP-N-acetyl-3-(1-carboxyvinyl)-D-glucosamine => UDP-N-acetylmuramate. UDP-N-acetylmuramate + NAD+ <=> UDP-N-acetyl-3-(1-carboxyvinyl)-D-glucosamine + NADH + H+ (R03191, EC 1.3.1.98). Catalysed by UDP-N-acetylmuramate dehydrogenase: Ga0080559_TMP4927. Alternatively: UDP-N-acetylmuramate + NADP+ <=> UDP-N-acetyl-3-(1-carboxyvinyl)-D-glucosamine + NADPH + H+ (R03192, EC 1.3.1.98). Catalysed by UDP-N-acetylmuramate dehydrogenase: Ga0080559_TMP4927.

Reaction sequence 2
Step 1: alpha-D-Glucose => alpha-D-Glucose 6-phosphate. ATP + alpha-D-Glucose <=> ADP + alpha-D-Glucose 6-phosphate (R01786, EC 2.7.1.2). Catalysed by glucokinase: Ga0080559_TMP3998.
Step 2: alpha-D-Glucose 6-phosphate <=> D-Glucose 1-phosphate. D-Glucose 1-phosphate <=> alpha-D-Glucose 6-phosphate (R00959, EC 5.4.2.2). Catalysed by phosphoglucomutase: Ga0080559_TMP3991.
Step 3: D-Glucose 1-phosphate <=> UDP-glucose. UTP + D-Glucose 1-phosphate <=> Diphosphate + UDP-glucose (R00289, EC 2.7.7.9). Catalysed by UTP--glucose-1-phosphate uridylyltransferase: Ga0080559_TMP1659, Ga0080559_TMP4077.

Reaction sequence 3
Step 1: D-Fructose 6-phosphate <=> D-Mannose 6-phosphate. D-Mannose 6-phosphate <=> D-Fructose 6-phosphate (R00772, EC 5.3.1.8). Catalysed by mannose-1-phosphate guanylyltransferase / mannose-6-phosphate isomerase: Ga0080559_TMP5257.
Step 2: D-Mannose 6-phosphate <=> D-Mannose 1-phosphate (R01818, EC 5.4.2.8). Catalysed by phosphomannomutase: Ga0080559_TMP3361.
Step 3: D-Mannose 1-phosphate <=> GDP-mannose. GTP + D-Mannose 1-phosphate <=> Diphosphate + GDP-mannose (R00885, EC 2.7.7.13). Catalysed by mannose-1-phosphate guanylyltransferase / mannose-6-phosphate isomerase: Ga0080559_TMP5257.

Reaction sequence 4
Step 1: UDP-glucose => UDP-glucuronate. UDP-glucose + H2O + 2 NAD+ <=> UDP-glucuronate + 2 NADH + 2 H+ (R00286, EC 1.1.1.22). Catalysed by UDPglucose 6-dehydrogenase: Ga0080559_TMP5144, Ga0080559_TMP5239.
Step 2: UDP-glucuronate <=> UDP-D-galacturonate (R01385, EC 5.1.3.6). Catalysed by UDP-glucuronate 4-epimerase: Ga0080559_TMP5129, Ga0080559_TMP5145.

Reaction sequence 5 (genes listed for only part of it)
Step 1: 1,6-Anhydro-N-acetyl-beta-muramate => N-Acetylmuramic acid 6-phosphate. ATP + 1,6-Anhydro-N-acetyl-beta-muramate + H2O <=> ADP + N-Acetylmuramic acid 6-phosphate (R12755, EC 2.7.1.170). Catalysed by anhydro-N-acetylmuramic acid kinase: Ga0080559_TMP4439.
Step 2: N-Acetylmuramic acid 6-phosphate => N-Acetylmuramate. Reaction R11785. No gene is listed for this step.
Step 3: N-Acetylmuramate => N-Acetylmuramic acid alpha-1-phosphate. N-Acetylmuramate + ATP <=> N-Acetylmuramic acid alpha-1-phosphate + ADP (R11024, EC 2.7.1.221). Catalysed by N-acetylmuramate 1-kinase: Ga0080559_TMP1953.
Step 4: N-Acetylmuramic acid alpha-1-phosphate => UDP-N-acetylmuramate. N-Acetylmuramic acid alpha-1-phosphate + UTP <=> UDP-N-acetylmuramate + Diphosphate (R11025, EC 2.7.7.99). Catalysed by N-acetyl-alpha-D-muramate 1-phosphate uridylyltransferase: Ga0080559_TMP1952.

Further reactions
  UDP-glucose <=> UDP-alpha-D-galactose (R00291, EC 5.1.3.2). Catalysed by UDP-glucose 4-epimerase: Ga0080559_TMP1658, Ga0080559_TMP2991.
  N-Acetyl-D-glucosamine 6-phosphate => D-Glucosamine 6-phosphate. N-Acetyl-D-glucosamine 6-phosphate + H2O <=> D-Glucosamine 6-phosphate + Acetate (R02059, EC 3.5.1.25). Catalysed by N-acetylglucosamine-6-phosphate deacetylase: Ga0080559_TMP2841.
  N-Acetyl-D-glucosamine => N-Acetyl-alpha-D-glucosamine 1-phosphate. N-Acetyl-D-glucosamine + ATP <=> N-Acetyl-alpha-D-glucosamine 1-phosphate + ADP (R08968, EC 2.7.1.162, 2.7.1.-). Catalysed by N-acetylmuramate 1-kinase: Ga0080559_TMP1953.
  D-Glucosamine => D-Glucosamine 6-phosphate. ATP + D-Glucosamine <=> ADP + D-Glucosamine 6-phosphate (R01961, EC 2.7.1.8). Catalysed by glucosamine kinase: Ga0080559_TMP4528.
  Chitobiose => N-Acetyl-D-glucosamine. Chitobiose + H2O <=> 2 N-Acetyl-D-glucosamine (R00022, EC 3.2.1.52). Catalysed by beta-N-acetylhexosaminidase: Ga0080559_TMP3813.
  alpha-D-Glucose 6-phosphate <=> beta-D-Fructose 6-phosphate (R02740, EC 5.3.1.9). Catalysed by glucose-6-phosphate isomerase: Ga0080559_TMP4261.
  alpha-D-Glucose 6-phosphate <=> D-Fructose 6-phosphate (R13199, EC 5.3.1.9). Catalysed by glucose-6-phosphate isomerase: Ga0080559_TMP4261.
  D-Glucose 1-phosphate <=> ADP-glucose. ATP + D-Glucose 1-phosphate <=> Diphosphate + ADP-glucose (R00948, EC 2.7.7.27). Catalysed by glucose-1-phosphate adenylyltransferase: Ga0080559_TMP1459, Ga0080559_TMP3995.
  D-Glucose 1-phosphate => dTDP-glucose. dTTP + D-Glucose 1-phosphate <=> Diphosphate + dTDP-glucose (R02328, EC 2.7.7.24). Catalysed by glucose-1-phosphate thymidylyltransferase: Ga0080559_TMP5243.
  D-Mannose => D-Mannose 6-phosphate. Protein N(pi)-phospho-L-histidine + D-Mannose <=> Protein histidine + D-Mannose 6-phosphate (R02630, EC 2.7.1.191). Catalysed by mannose PTS system EIIA component: Ga0080559_TMP2645.
  D-Fructose => D-Fructose 6-phosphate. ATP + D-Fructose <=> ADP + D-Fructose 6-phosphate (R00760, EC 2.7.1.4). Catalysed by fructokinase: Ga0080559_TMP2658.

The pathway described above: Amino sugar and nucleotide sugar metabolism - Salipiger profundus
KEGG pathway tpro00520
Class: Metabolism > Glycan biosynthesis and metabolism

Modules complete in this genome
  UDP-Glc biosynthesis, Glc => UDP-Glc (M00549)
  UDP-GlcNAc biosynthesis, prokaryotes, Fru-6P => UDP-GlcNAc (M00909)
  UDP-MurNAc biosynthesis, Fru-6P => UDP-MurNAc (M00995)
  UDP-GlcA/GalA biosynthesis, UDP-Glc => UDP-GlcA => UDP-GalA (M00999)
  GDP-Man biosynthesis, Fru-6P => GDP-Man (M01000)
